5-phospho-alpha-D-ribose 1-diphosphate biosynthesis in Neoroseomonas marina

Class: Metabolic intermediate biosynthesis. Proteins placed by automatic annotation (unreviewed entries).

Sub-pathway: 5-phospho-alpha-D-ribose 1-diphosphate from D-ribose 5-phosphate (route I)
Step 1 of 1: ribose-phosphate diphosphokinase (EC 2.7.6.1). Genes: prs (GWK16_16695, A0A848EHH4)
  D-ribose 5-phosphate + ATP = 5-phospho-alpha-D-ribose 1-diphosphate + AMP + H(+) [RHEA:15609]

Sub-pathway: 5-phospho-alpha-D-ribose 1-diphosphate from D-ribose 5-phosphate (route II)
Step 3 of 3: ribose 1,5-bisphosphate phosphokinase (EC 2.7.4.23). Genes: phnN (GWK16_13155, A0A848EFG6)
  alpha-D-ribose 1,5-bisphosphate + ATP = 5-phospho-alpha-D-ribose 1-diphosphate + ADP [RHEA:20109]
